Organism: Litorilituus sediminis. Proteins placed by automatic annotation (unreviewed entries).

Other members. Genes: EMK97_11825 (A0A4P6P4N6)

Pathway: alginate biosynthesis (glycan biosynthesis) in Litorilituus sediminis.
